Organism: Oryza glaberrima
Source: OglaberrimaCyc enzyme list, placed on PMN pathways by enzyme name (computationally predicted pathway/genome database)

Steps:
1. CO2 + H2O <=> hydrogen carbonate + H+ (EC 4.2.1.1)
   enzyme: carbonic anhydrase, encoded by ORGLA06G0257800, ORGLA04G0089000, ORGLA12G0031000, ORGLA11G0031600, ORGLA11G0031700, ORGLA09G0095800, ORGLA09G0095900, ORGLA08G0155100, ORGLA08G0155400, ORGLA08G0131700, ORGLA08G0131800, ORGLA02G0164800, ORGLA06G0172000, ORGLA01G0194300, ORGLA01G0194400, ORGLA01G0194500
2. phosphoenolpyruvate + hydrogen carbonate => phosphate + oxaloacetate (EC 4.1.1.31)
   enzyme: phosphoenolpyruvate carboxylase, encoded by ORGLA01G0006700, ORGLA09G0037200, ORGLA08G0109200, ORGLA02G0093300, ORGLA01G0250300

Genes (21): ORGLA06G0257800, ORGLA04G0089000, ORGLA12G0031000, ORGLA11G0031600, ORGLA11G0031700, ORGLA09G0095800, ORGLA09G0095900, ORGLA08G0155100, ORGLA08G0155400, ORGLA08G0131700, ORGLA08G0131800, ORGLA02G0164800, ORGLA06G0172000, ORGLA01G0194300, ORGLA01G0194400, ORGLA01G0194500, ORGLA01G0006700, ORGLA09G0037200, ORGLA08G0109200, ORGLA02G0093300, ORGLA01G0250300

The pathway described above is: CO2 fixation into oxaloacetate (anaplerotic)

Identifier: PWYQT-4429
Synonyms: CO2 fixation into oxaloacetic acid (anaplerotic)
Pathway class: CO2 Fixation
Evidence in the reference record: experimental
References: PMID 12913167

Summary (from the reference record of this pathway):
This anapleurotic pathway replenishes the intermediates of the TCA cycle II (plants and fungi). Whereas in the leaves of C4 and CAM plants, the phosphoenolpyruvate carboxylase catalyzes the primary fixation of atmospheric CO2, in most non-photosynthetic tissues and in the leaves of C3 plants, it is the major anapleurotic enzyme for the replenishement of intermediates of the TCA cycle via oxaloacetate. A number of genes have been identified in Arabidopsis thaliana that are predicted to encore phosphoenolpyruvate carboxylases [PMID 16283377]. However, to date, none of their gene products have been confirmed to catalyze the predicted activity.
